Pathway: Sulfur metabolism - Fontisphaera persica
KEGG pathway fpes00920
Organism: Fontisphaera persica (Prokaryotes > Bacteria > Verrucomicrobiota > Fontisphaera)
Projected from a reference pathway through KEGG orthologs, so not all of it need apply to this organism.
Class: Metabolism > Energy metabolism

## Cysteine biosynthesis, serine => cysteine (module M00021, complete in this genome)
1) L-Serine => O-Acetyl-L-serine. L-Serine + Acetyl-CoA <=> O-Acetyl-L-serine + CoA (R00586, EC 2.3.1.30). Catalysed by serine O-acetyltransferase: NXS98_16120.
2) O-Acetyl-L-serine + Hydrogen sulfide => L-Cysteine. O-Acetyl-L-serine + Hydrogen sulfide <=> L-Cysteine + Acetate (R00897, EC 2.5.1.47). Catalysed by cysteine synthase: cysK (NXS98_12595).

## Further reactions
Sulfate <=> Adenylyl sulfate. ATP + Sulfate <=> Diphosphate + Adenylyl sulfate (R00529, EC 2.7.7.4). Catalysed by sulfate adenylyltransferase subunit 1: NXS98_09195; sulfate adenylyltransferase subunit 2: cysD (NXS98_09200).
3'-Phosphoadenylyl sulfate => Sulfite. Thioredoxin + 3'-Phosphoadenylyl sulfate <=> Thioredoxin disulfide + Sulfite + Adenosine 3',5'-bisphosphate (R02021, EC 1.8.4.8). Catalysed by phosphoadenosine phosphosulfate reductase: NXS98_09205.
Sulfite <=> Hydrogen sulfide. Hydrogen sulfide + 3 NADP+ + 3 H2O <=> Sulfite + 3 NADPH + 3 H+ (R00858, EC 1.8.1.2). Catalysed by sulfite reductase (NADPH) hemoprotein beta-component: NXS98_09210.
3'-Phosphoadenylyl sulfate => Adenylyl sulfate. 3'-Phosphoadenylyl sulfate + H2O <=> Adenylyl sulfate + Orthophosphate (R00508, EC 3.1.3.7). Catalysed by bifunctional oligoribonuclease and PAP phosphatase NrnA: NXS98_13590.
O-Succinyl-L-homoserine + Hydrogen sulfide => Succinate + L-Homocysteine. O-Succinyl-L-homoserine + Hydrogen sulfide <=> L-Homocysteine + Succinate (R01288, EC 2.5.1.48). Catalysed by cystathionine gamma-synthase: NXS98_04505, NXS98_04510.
Thiosulfate => Sulfite. Thiosulfate + Cyanide ion <=> Sulfite + Thiocyanate (R01931, EC 2.8.1.1). Catalysed by thiosulfate sulfurtransferase: NXS98_06450.
L-Homoserine => O-Succinyl-L-homoserine. Succinyl-CoA + L-Homoserine <=> CoA + O-Succinyl-L-homoserine (R01777, EC 2.3.1.46). Catalysed by homoserine O-acetyltransferase/O-succinyltransferase: NXS98_15900.

## Other genes on the map
NXS98_03315: sulfate ABC transporter substrate-binding protein [K23163]
cysT (NXS98_03305): sulfate ABC transporter permease subunit CysT [K02046]
cysW (NXS98_03300): sulfate ABC transporter permease subunit CysW [K02047]
NXS98_03295: ABC transporter ATP-binding protein [K02045; EC 7.3.2.3]

## Modules complete in this genome
Cysteine biosynthesis, serine => cysteine (M00021)
